Organism: Rhodopirellula baltica SH 1, genome GCF_000196115.1 (Planctomycetota); 6 of 6 orthologous groups of one pathway present.

- GdhA, Glutamate dehydrogenase (COG0334; EC 1.4.1.2;EC 1.4.1.4): RB_RS14135 (WP_007324149.1, 413 aa)
  L-glutamate + NAD(+) + H2O = 2-oxoglutarate + NH4(+) + NADH + H(+); L-glutamate + NADP(+) + H2O = 2-oxoglutarate + NH4(+) + NADPH + H(+)
- GlnA, Glutamine synthetase (COG0174; EC 6.3.1.2): RB_RS14815 (WP_164922049.1, 341 aa)
  L-glutamate + NH4(+) + ATP = L-glutamine + ADP + phosphate + H(+)
- GltB1, Glutamate synthase domain 1 (COG0067; EC 1.4.1.13): RB_RS11420 (WP_011120560.1, 1521 aa)
  2 L-glutamate + NADP(+) = L-glutamine + 2-oxoglutarate + NADPH + H(+)
- GltB2, Glutamate synthase domain 2 (COG0069; EC 1.4.1.13): RB_RS11420 (WP_011120560.1, 1521 aa)
  2 L-glutamate + NADP(+) = L-glutamine + 2-oxoglutarate + NADPH + H(+)
- GltB3, Glutamate synthase domain 3 (COG0070; EC 1.4.1.13): RB_RS10965 (WP_007340651.1, 243 aa), RB_RS11420 (WP_011120560.1, 1521 aa)
  2 L-glutamate + NADP(+) = L-glutamine + 2-oxoglutarate + NADPH + H(+)
- GltD, NADPH-dependent glutamate synthase small chain (COG0493; EC 1.4.1.13): RB_RS11415 (WP_007330518.1, 500 aa)
  2 L-glutamate + NADP(+) = L-glutamine + 2-oxoglutarate + NADPH + H(+)

Pathway or system: Glutamine biosynthesis.
